Organism: Mycobacterium shottsii. Proteins placed by automatic annotation (unreviewed entries).

Sub-pathway: dimethylallyl diphosphate from (2E)-4-hydroxy-3-methylbutenyl diphosphate
Step 1 of 1: 4-hydroxy-3-methylbut-2-enyl diphosphate reductase (EC 1.17.7.4). Genes: ispH1 (MSHO_17000, A0A7I7L9C2)
  isopentenyl diphosphate + 2 oxidized [2Fe-2S]-[ferredoxin] + H2O = (2E)-4-hydroxy-3-methylbut-2-enyl diphosphate + 2 reduced [2Fe-2S]-[ferredoxin] + 2 H(+) [RHEA:24488]
  dimethylallyl diphosphate + 2 oxidized [2Fe-2S]-[ferredoxin] + H2O = (2E)-4-hydroxy-3-methylbut-2-enyl diphosphate + 2 reduced [2Fe-2S]-[ferredoxin] + 2 H(+) [RHEA:24825]

Sub-pathway: dimethylallyl diphosphate from isopentenyl diphosphate
Step 1 of 1: isopentenyl-diphosphate Delta-isomerase (EC 5.3.3.2). Genes: idi (MSHO_46210, A0A7I7LGV0)
  isopentenyl diphosphate = dimethylallyl diphosphate [RHEA:23284]

Pathway: dimethylallyl diphosphate biosynthesis (isoprenoid biosynthesis) in Mycobacterium shottsii.
